Organism: Gandjariella thermophila. Proteins placed by automatic annotation (unreviewed entries).

Sub-pathway: L-seryl-tRNA(Sec) from L-serine and tRNA(Sec)
Step 1 of 1: serine--tRNA ligase (EC 6.1.1.11). Genes: serS_1 (GTS_28390, A0A4D4J9N8), serS_2 (GTS_56890, A0A4D4JI18)
  tRNA(Ser) + L-serine + ATP = L-seryl-tRNA(Ser) + AMP + diphosphate + H(+) [RHEA:12292]
  tRNA(Sec) + L-serine + ATP = L-seryl-tRNA(Sec) + AMP + diphosphate + H(+) [RHEA:42580]

Sub-pathway: selenocysteinyl-tRNA(Sec) from L-seryl-tRNA(Sec) (bacterial route)
Step 1 of 1: L-seryl-tRNA(Sec) selenium transferase (EC 2.9.1.1). Genes: selA (GTS_34980, A0A4D4J5A4)
  L-seryl-tRNA(Sec) + selenophosphate + H(+) = L-selenocysteinyl-tRNA(Sec) + phosphate [RHEA:22728]

Pathway: selenocysteinyl-tRNA(Sec) biosynthesis (aminoacyl-trna biosynthesis) in Gandjariella thermophila.
